One subsystem of Gut microbiome atlas model msp_1240, a genome-scale metabolic model of unclassified Holdemanella (metagenomic species pangenome msp_1240): 9 reactions.
The model file names no subsystems; reactions are grouped by the subsystem or pathway that their identifiers have in BiGG, VMH, KEGG or MetaCyc, so a group may be only a fragment of its pathway.

- NADH + H+ + Glycerone => NAD + Glycerol in the cytosol. Glycerol:NAD+ oxidoreductase (EC 1.1.1.6), no gene assigned.
- ATP + Glycerol => ADP + Glycerol-3-phosphate in the cytosol. ATP:glycerol 3-phosphotransferase (EC 2.7.1.30), no gene assigned.
- NADH + H+ + D-Glyceraldehyde => NAD + Glycerol in the cytosol. Glycerol:NAD+ oxidoreductase (EC 1.1.1.1, 1.1.1.2, 1.1.1.21, 1.1.1.72), no gene assigned.
- NADPH + H+ + D-Glyceraldehyde => NADP + Glycerol in the cytosol. Glycerol:NADP+ oxidoreductase (EC 1.1.1.1, 1.1.1.2, 1.1.1.21, 1.1.1.72), no gene assigned.
- H2O + Glyceride => Carboxylic acid + H+ + Glycerol in the cytosol. Glycerol-ester acylhydrolase (EC 3.1.1.23, 3.1.1.79), no gene assigned.
- H2O + NAD + D-Glyceraldehyde => NADH + 2 H+ + Glycerate in the cytosol. D-Glyceraldehyde:NAD+ oxidoreductase (EC 1.2.1.3), no gene assigned.
- 1-Acyl-sn-glycerol 3-phosphate + Acyl-CoA => CoA + 1,2-diacyl-sn-glycerol 3-phosphate in the cytosol. 1-acylglycerol-3-phosphate O-acyltransferase (EC 2.3.1.51), no gene assigned.
- Phosphatidylglycerol + Diglucosyl-diacylglycerol <=> 1,2-Diacyl-sn-glycerol + Glycerophosphoglycoglycerolipid in the cytosol. Phosphatidylglycerol:membrane-derived-oligosaccharide-D-glucose (EC 2.7.8.20), no gene assigned.
- ATP + 1,2-Diacyl-sn-glycerol => ADP + 1,2-diacyl-sn-glycerol 3-phosphate in the cytosol. ATP:1,2-diacylglycerol 3-phosphotransferase (EC 2.7.1.107), no gene assigned.

Subsystem: Glycerolipid metabolism